Pathway: Degradation of flavonoids - Mucilaginibacter mali
KEGG pathway mmab00946
Organism: Mucilaginibacter mali (Prokaryotes > Bacteria > Bacteroidota > Mucilaginibacter)
Genes are placed on KEGG's reference pathway by orthology. The organism may not use every step.
Class: Metabolism > Biosynthesis of other secondary metabolites

Flavonoids are polyphenolic compounds with the C6-C3-C6 skeleton structure. Natural flavonoids, including their O-glycoside and C-glycoside forms, are synthesized as plant secondary metabolites and thus ubiquitously found in foods of plant origin. Because of the potential health benefits of dietary flavonoids, there has been much interest in characterizing the involvement of gut microbiome and identifying key metabolites and their interactions. For example, equol metabolized from soy products is known to have estrogenic activity.

Reactions:
  Daidzin => Daidzein. Daidzin + H2O <=> Daidzein + beta-D-Glucose (R13051, EC 3.2.1.21). Catalysed by beta-glucosidase: HQ865_01545, HQ865_03850, HQ865_04370, HQ865_11390, bglX (HQ865_13240), HQ865_15480; beta-glucosidase: HQ865_05510.
  Genistin => Genistein. Genistin + H2O <=> Genistein + beta-D-Glucose (R13052, EC 3.2.1.21). Catalysed by beta-glucosidase: HQ865_01545, HQ865_03850, HQ865_04370, HQ865_11390, bglX, HQ865_15480; beta-glucosidase: HQ865_05510.
  Rutin => Isoquercitrin. Rutin + H2O <=> Isoquercitrin + beta-L-Rhamnose (R13063, EC 3.2.1.40). Catalysed by alpha-L-rhamnosidase: HQ865_01585, HQ865_01690, HQ865_01735, HQ865_05385, HQ865_06065, HQ865_07065.
  Isoquercitrin => Quercetin. Isoquercitrin + H2O <=> Quercetin + beta-D-Glucose (R13065, EC 3.2.1.21). Catalysed by beta-glucosidase: HQ865_01545, HQ865_03850, HQ865_04370, HQ865_11390, bglX, HQ865_15480; beta-glucosidase: HQ865_05510.
  Naringin => Naringenin 7-O-beta-D-glucoside. Naringin + H2O <=> Naringenin 7-O-beta-D-glucoside + beta-L-Rhamnose (R13064, EC 3.2.1.40). Catalysed by alpha-L-rhamnosidase: HQ865_01585, HQ865_01690, HQ865_01735, HQ865_05385, HQ865_06065, HQ865_07065.
  Naringenin 7-O-beta-D-glucoside => Naringenin. Naringenin 7-O-beta-D-glucoside + H2O <=> Naringenin + beta-D-Glucose (R13081, EC 3.2.1.21). Catalysed by beta-glucosidase: HQ865_01545, HQ865_03850, HQ865_04370, HQ865_11390, bglX, HQ865_15480; beta-glucosidase: HQ865_05510.
